# Intestinal immune network for IgA production - Pogona vitticeps (central bearded dragon)
KEGG pathway pvt04672
Organism: Pogona vitticeps (central bearded dragon) (Eukaryotes > Animals > Reptiles > Squamata)
Derived from the reference map by orthology, which does not show that the pathway is active here.
Class: Organismal Systems > Immune system

The intestine is the largest lymphoid tissue in the body. One striking feature of intestinal immunity is its ability to generate great amounts of noninflammatory immunoglobulin A (IgA) antibodies that serve as the first line of defense against microorganisms. The basic map of IgA production includes induction of mucosal B cells in the Peyer's patches, circulation through the bloodstream and homing to intestinal mucosa of IgA-commited plasma cells, and local antibody production for export across the intestinal membranes. Multiple cytokines, including TGF-{beta}, IL-10, IL-4, IL-5, and IL-6, are required to promote IgA class switching and terminal differentiation process of the B cells. Secreted IgA promotes immune exclusion by entrapping dietary antigens and microorganisms in the mucus and functions for neutralization of toxins and pathogenic microbes.

## Interactions and regulation (reference wiring, genes placed by orthology)
  CD80 activates CD28 by binding.
  TNFSF13B activates TNFRSF13B and 110076075 [TNFRSF13C] by binding.
  MADCAM1 binds ITGA4/ITGB7.
  CXCL12 binds CXCR4.
  CCL28 binds CCR10.
  110071048 [IGH] binds PIGR/110070246 [PIGR].
  CD40LG activates CD40 by binding.
  ICOSLG activates ICOS by binding.
  IL15 binds IL15RA.

## Genes
  CD40 (110086225): tumor necrosis factor receptor superfamily member 5 isoform X1 [K03160]
  CD40LG (110088171): CD40 ligand [K03161]
  CCR10 (110080304): C-C chemokine receptor type 10 [K04185]
  CXCR4 (110071869): C-X-C chemokine receptor type 4 [K04189]
  MAP3K14 (110081369): mitogen-activated protein kinase kinase kinase 14 isoform X1 [K04466; EC 2.7.11.25]
  IL15RA (110070598): interleukin-15 receptor subunit alpha isoform X1 [K05074]
  TNFRSF13B (110087190): tumor necrosis factor receptor superfamily member 13B [K05150]
  110076075: uncharacterized protein LOC110076075 [K05151]
  IL6 (110073207): interleukin-6 [K05405]
  CD80 (110088482): T-lymphocyte activation antigen CD86-like isoform X1 [K05412]
  IL15 (110073641): interleukin-15 [K05433]
  IL10 (110088413): interleukin-10 isoform X1 [K05443]
  TNFSF13B (110090944): tumor necrosis factor ligand superfamily member 13B [K05476]
  CCL28 (110073903): C-C motif chemokine 28 [K05513]
  CD28 (110090723): T-cell-specific surface glycoprotein CD28 isoform X1 [K06470]
  ITGA4 (110086963): integrin alpha-4 [K06483]
  ITGB7 (110070338): integrin beta-7 isoform X1 [K06590]
  ICOSLG (110074090): ICOS ligand isoform X1 [K06710]
  ICOS (110072415): inducible T-cell costimulator [K06713]
  110070985: H-2 class II histocompatibility antigen, E-D beta chain-like [K06752]
  110070991: RLA class II histocompatibility antigen, DP alpha-1 chain-like [K06752]
  110070993: DLA class II histocompatibility antigen, DR-1 beta chain-like [K06752]
  110070994: HLA class II histocompatibility antigen, DRB1-4 beta chain-like [K06752]
  110071174: HLA class II histocompatibility antigen, DP alpha 1 chain-like [K06752]
  110071246: HLA class II histocompatibility antigen, DRB1-10 beta chain-like [K06752]
  110071588: H-2 class II histocompatibility antigen, E-D beta chain-like [K06752]
  110071603: SLA class II histocompatibility antigen, DQ haplotype D alpha chain-like [K06752]
  110071708: HLA class II histocompatibility antigen, DRB1-15 beta chain-like [K06752]
  110090803: H-2 class II histocompatibility antigen, E-S beta chain-like [K06752]
  110090804: RLA class II histocompatibility antigen, DP alpha-1 chain-like [K06752]
  110090811: H-2 class II histocompatibility antigen, E-S beta chain-like [K06752]
  110090813: H-2 class II histocompatibility antigen, E-S beta chain-like [K06752]
  110090814: RLA class II histocompatibility antigen, DP alpha-1 chain-like [K06752]
  110090815: HLA class II histocompatibility antigen, DRB1-14 beta chain-like [K06752]
  110091135: class II histocompatibility antigen, M alpha chain [K06752]
  110091147: HLA class II histocompatibility antigen, DRB1-16 beta chain-like [K06752]
  110091149: class II histocompatibility antigen, M beta 1 chain [K06752]
  110091560: HLA class II histocompatibility antigen, DRB1-11 beta chain-like [K06752]
  110091562: H-2 class II histocompatibility antigen, A-R alpha chain-like [K06752]
  110091563: H-2 class II histocompatibility antigen, E-S beta chain-like [K06752]
  110091564: HLA class II histocompatibility antigen, DP alpha 1 chain-like [K06752]
  110091565: H-2 class II histocompatibility antigen, E-S beta chain-like [K06752]
  110091567: RLA class II histocompatibility antigen, DP alpha-1 chain-like [K06752]
  MADCAM1 (110079306): mucosal vascular addressin cell adhesion molecule 1 [K06779]
  110071048: immunoglobulin alpha-2 heavy chain-like [K06856]
  CXCL12 (110087249): stromal cell-derived factor 1 [K10031]
  AICDA (110090848): single-stranded DNA cytosine deaminase [K10989; EC 3.5.4.38]
  110070246: polymeric immunoglobulin receptor-like [K13073]
  PIGR (110088414): polymeric immunoglobulin receptor [K13073]
  TGFB1 (110088538): transforming growth factor beta-1 [K13375]
